One subsystem of EMBL GEMs Pseudoalteromonas shioyasakiensis JCM 18891, a genome-scale metabolic model of Pseudoalteromonas shioyasakiensis JCM 18891: 133 reactions and 122 genes.
The model file names no subsystems; reactions are grouped by the subsystem or pathway that their identifiers have in BiGG, VMH, KEGG or MetaCyc, so a group may be only a fragment of its pathway.

reaction | equation | compartment | EC | gene rule | PMID
4-amino-4-deoxychorismate synthase | Chorismate + L-Glutamine => 4-amino-4-deoxychorismate + L-Glutamate | cytosol | 2.6.1.85 | PASHI_RS18620 and pabB | -
4-aminobenzoate synthase | 4-amino-4-deoxychorismate => 4-Aminobenzoate + H+ + Pyruvate | cytosol | 4.1.3.38 | pabC or mltG | -
Dihydropteroate synthase | 4-Aminobenzoate + 6-hydroxymethyl-dihydropterin pyrophosphate => Dihydropteroate + Diphosphate | cytosol | 2.5.1.15 | folP | -
Dihydrofolate synthase | ATP + Dihydropteroate + L-Glutamate => ADP + 7,8-Dihydrofolate + H+ + Phosphate | cytosol | 6.3.2.17 | folC | -
Dihydrofolate reductase | 7,8-Dihydrofolate + H+ + NADPH <=> NADP+ + 5,6,7,8-Tetrahydrofolate | cytosol | 1.5.1.3 | folM or folA | -
1-deoxy-D-xylulose 5-phosphate synthase | Glyceraldehyde 3-phosphate + H+ + Pyruvate => CO2 + 1-deoxy-D-xylulose 5-phosphate | cytosol | 2.2.1.7 | dxs | -
1-deoxy-D-xylulose reductoisomerase | 1-deoxy-D-xylulose 5-phosphate + H+ + NADPH => 2-C-methyl-D-erythritol 4-phosphate + NADP+ | cytosol | 1.1.1.267 | ispC | -
2-C-methyl-D-erythritol 4-phosphate cytidylyltransferase | 2-C-methyl-D-erythritol 4-phosphate + CTP + H+ => 4-(cytidine 5'-diphospho)-2-C-methyl-D-erythritol + Diphosphate | cytosol | 2.7.7.60 | ispD | -
4-(cytidine 5'-diphospho)-2-C-methyl-D-erythritol kinase | 4-(cytidine 5'-diphospho)-2-C-methyl-D-erythritol + ATP => 2-phospho-4-(cytidine 5'-diphospho)-2-C-methyl-D-erythritol + ADP + H+ | cytosol | 2.7.1.148 | ispE | -
2-C-methyl-D-erythritol 2,4-cyclodiphosphate synthase | 2-phospho-4-(cytidine 5'-diphospho)-2-C-methyl-D-erythritol => 2-C-methyl-D-erythritol 2,4-cyclodiphosphate + CMP | cytosol | 4.6.1.12 | ispF | -
2C-methyl-D-erythritol 2,4 cyclodiphosphate dehydratase | 2-C-methyl-D-erythritol 2,4-cyclodiphosphate + NADH => 1-hydroxy-2-methyl-2-(E)-butenyl 4-diphosphate + H2O + NAD+ | cytosol | - | ispG | -
1-hydroxy-2-methyl-2-(E)-butenyl 4-diphosphate reductase (dmpp) | H+ + 1-hydroxy-2-methyl-2-(E)-butenyl 4-diphosphate + NADH => Dimethylallyl diphosphate + H2O + NAD+ | cytosol | 1.17.1.2 | rpsA or ispH | -
Dimethylallyltranstransferase | Dimethylallyl diphosphate + Isopentenyl diphosphate => Geranyl diphosphate + Diphosphate | cytosol | 2.5.1.1 | ispA | -
Geranyltranstransferase | Geranyl diphosphate + Isopentenyl diphosphate => Farnesyl diphosphate + Diphosphate | cytosol | 2.5.1.10 | ispA | -
Heme O synthase | Farnesyl diphosphate + H2O + Protoheme => Heme O + Diphosphate | cytosol | 2.5.1.- | cyoE or cyoE | -
Octaprenyl pyrophosphate synthase | Farnesyl diphosphate + 5 Isopentenyl diphosphate => All-trans-Octaprenyl diphosphate + 5 Diphosphate | cytosol | 2.5.1.90 | ispB | -
1,4-dihydroxy-2-naphthoate octaprenyltransferase | 1,4-Dihydroxy-2-naphthoate + All-trans-Octaprenyl diphosphate => 2-Demethylmenaquinone 8 + CO2 + H+ + Diphosphate | cytosol | - | - | -
S-adenosylmethione:2-demethylmenaquinone methyltransferase | 2-Demethylmenaquinone 8 + S-Adenosyl-L-methionine => S-Adenosyl-L-homocysteine + H+ + Menaquinone 8 | cytosol | - | rraA or ubiE | -
L-aspartate oxidase | L-Aspartate + Menaquinone 8 => H+ + Iminoaspartate + Menaquinol 8 | cytosol | - | nadB | -
Quinolinate synthase | Dihydroxyacetone phosphate + Iminoaspartate => 2 H2O + Phosphate + Quinolinate | cytosol | 2.5.1.72 | nadA | -
Nicotinate-nucleotide diphosphorylase (carboxylating) | 2 H+ + 5-Phospho-alpha-D-ribose 1-diphosphate + Quinolinate => CO2 + Nicotinate D-ribonucleotide + Diphosphate | cytosol | 2.4.2.19 | nadC | -
Hydroxybenzoate octaprenyltransferase | 4-Hydroxybenzoate + All-trans-Octaprenyl diphosphate => 3-Octaprenyl-4-hydroxybenzoate + Diphosphate | cytosol | 2.5.1.39 | ubiA | -
Octaprenyl-hydroxybenzoate decarboxylase | 3-Octaprenyl-4-hydroxybenzoate + H+ => 2-Octaprenylphenol + CO2 | cytosol | 4.1.1.98 | ubiD | -
2-Octaprenylphenol hydroxylase | 2-Octaprenylphenol + 0.5 O2 => 2-Octaprenyl-6-hydroxyphenol | cytosol | - | ubiB | -
Undecaprenyl diphosphate synthase | Farnesyl diphosphate + 8 Isopentenyl diphosphate => 8 Diphosphate + Undecaprenyl diphosphate | cytosol | 2.5.1, 2.5.1.31, 2.5.1. | PASHI_RS20735 | -
1-hydroxy-2-methyl-2-(E)-butenyl 4-diphosphate reductase (ipdp) | H+ + 1-hydroxy-2-methyl-2-(E)-butenyl 4-diphosphate + NADH => H2O + Isopentenyl diphosphate + NAD+ | cytosol | 1.17.1.2 | rpsA or ispH | -
2C-methyl-D-erythritol 2,4 cyclodiphosphate dehydratase | 2-C-methyl-D-erythritol 2,4-cyclodiphosphate + 2 Flavodoxin reduced + H+ => 2 Flavodoxin semi oxidized + 1-hydroxy-2-methyl-2-(E)-butenyl 4-diphosphate + H2O | cytosol | - | (fldB and ispG) or (ispG and fldA) | -
Pyridoxine 5'-phosphate synthase | 1-deoxy-D-xylulose 5-phosphate + NAD+ + O-Phospho-4-hydroxy-L-threonine => CO2 + H+ + 2 H2O + NADH + Pyridoxine 5'-phosphate + Phosphate | cytosol | - | pdxJ and pdxA | -
Pyridoxine 5'-phosphate oxidase | O2 + Pyridoxine 5'-phosphate => Hydrogen peroxide + Pyridoxal 5'-phosphate | cytosol | 1.4.3.5 | pdxH | -
D-alanine transaminase | D-Alanine + Pyridoxal 5'-phosphate => Pyridoxamine 5'-phosphate + Pyruvate | cytosol | - | glyA or ltaE or (glyA and ltaE) | -
Pyridoxamine 5'-phosphate oxidase | H2O + O2 + Pyridoxamine 5'-phosphate => Hydrogen peroxide + Ammonium + Pyridoxal 5'-phosphate | cytosol | 1.4.3.5 | pdxH | -
Alanine transaminase | L-Alanine + Pyridoxal 5'-phosphate => Pyridoxamine 5'-phosphate + Pyruvate | cytosol | - | glyA or ltaE or (glyA and ltaE) | -
Thiazole phosphate synthesis | ATP + L-Cysteine + 1-deoxy-D-xylulose 5-phosphate + L-Tyrosine => 4-Methyl-5-(2-phosphoethyl)-thiazole + L-Alanine + AMP + CO2 + H+ + H2O + Diphosphate + 4-Hydroxy-benzyl alcohol | cytosol | - | thiL or PASHI_RS17850 | -
Thiamine-phosphate diphosphorylase | 2-Methyl-4-amino-5-hydroxymethylpyrimidine diphosphate + 4-Methyl-5-(2-phosphoethyl)-thiazole + H+ => Diphosphate + Thiamin monophosphate | cytosol | 2.5.1.3 | thiE | -
Thiamine-phosphate kinase | ATP + Thiamin monophosphate => ADP + Thiamine diphosphate | cytosol | 2.7.4.16 | thiL or thiI | -
Thiamin pyrophosphatase | H2O + Thiamine diphosphate => H+ + Phosphate + Thiamin monophosphate | cytosol | 3.6.1.15 | PASHI_RS02615 | -
Gamma-glutamylcysteine synthetase | ATP + L-Cysteine + L-Glutamate => ADP + Gamma-L-Glutamyl-L-cysteine + H+ + Phosphate | cytosol | 6.3.2.2 | gshA | -
Glutathione synthetase | ATP + Gamma-L-Glutamyl-L-cysteine + Glycine => ADP + Reduced glutathione + H+ + Phosphate | cytosol | 6.3.2.3 | gshB | -
Formaldehyde glutathione ligase (spontaneous) | Formaldehyde + Reduced glutathione <=> Hydroxymethylglutathione | cytosol | 4.4.1.22 | none (spontaneous) | -
Formaldehyde dehydrogenase | Hydroxymethylglutathione + NAD+ <=> S-Formylglutathione + H+ + NADH | cytosol | 1.1.1, 1.1.1.284 | PASHI_RS02675 | -
S-Formylglutathione hydralase | S-Formylglutathione + H2O => Formate + Reduced glutathione + H+ | cytosol | 3.1.2.12 | fghA or WP_062565290.1 | -
Glutathione oxidoreductase | Oxidized glutathione + H+ + NADPH <=> 2 Reduced glutathione + NADP+ | cytosol | 1.8.1.7 | gorA | -
Glutamyl-tRNA synthetase | ATP + L-Glutamate + TRNA (Glu) => AMP + L-Glutamyl-tRNA(Glu) + Diphosphate | cytosol | 6.1.1.24 | gltX or gluQRS | -
Glutamyl-tRNA reductase | L-Glutamyl-tRNA(Glu) + H+ + NADPH => L-Glutamate 1-semialdehyde + NADP+ + TRNA (Glu) | cytosol | 1.2.1.70 | hemA | -
Glutamate-1-semialdehyde aminotransferase | L-Glutamate 1-semialdehyde <=> 5-Amino-4-oxopentanoate | cytosol | 5.4.3.8 | hemL or PASHI_RS19740 | -
Porphobilinogen synthase | 2 5-Amino-4-oxopentanoate => H+ + 2 H2O + Porphobilinogen | cytosol | 4.2.1.24 | hemB | -
Hydroxymethylbilane synthase | H2O + 4 Porphobilinogen => Hydroxymethylbilane + 4 Ammonium | cytosol | 4.3.1.8 | hemC | -
Uroporphyrinogen-III synthase | Hydroxymethylbilane => H2O + Uroporphyrinogen III | cytosol | 4.2.1.75 | - | -
Uroporphyrinogen methyltransferase | 2 S-Adenosyl-L-methionine + Uroporphyrinogen III => 2 S-Adenosyl-L-homocysteine + Dihydrosirohydrochlorin + H+ | cytosol | 2.1.1.107 | cysG or PASHI_RS15370 | -
Sirohydrochlorin dehydrogenase (NAD) | Dihydrosirohydrochlorin + NAD+ => H+ + NADH + Sirohydrochlorin | cytosol | 1.3.1.76 | cysG | -
Sirohydrochlorin ferrochelatase | Fe2+ + Sirohydrochlorin => 3 H+ + Siroheme | cytosol | 4.99.1.4 | cysG | -
Uroporphyrinogen decarboxylase (uroporphyrinogen III) | 4 H+ + Uroporphyrinogen III => 4 CO2 + Coproporphyrinogen III | cytosol | 4.1.1.37 | hemE | -
Coproporphyrinogen oxidase (O2 required) | Coproporphyrinogen III + 2 H+ + O2 => 2 CO2 + 2 H2O + Protoporphyrinogen IX | cytosol | 1.3.3.3 | hemF | -
Protoporphyrinogen oxidase (aerobic) | 1.5 O2 + Protoporphyrinogen IX => 3 H2O + Protoporphyrin | cytosol | 1.3.3.4 | PASHI_RS19030 or prmC | -
Ferrochelatase | Fe2+ + Protoporphyrin => 2 H+ + Protoheme | cytosol | 4.99.1.1 | hemH | -
Oxygen Independent coproporphyrinogen-III oxidase | 2 S-Adenosyl-L-methionine + Coproporphyrinogen III => 2 CO2 + 2 5'-Deoxyadenosine + 2 L-Methionine + Protoporphyrinogen IX | cytosol | 1.3.99.22 | hemW or hemN | -
5'-deoxyadenosine nuclosidase | 5'-Deoxyadenosine + H2O => 5'-deoxyribose + Adenine | cytosol | - | - | -
O-Phospho-4-hydroxy-L-threonine:2-oxoglutarate aminotransferase | L-Glutamate + 2-Oxo-3-hydroxy-4-phosphobutanoate <=> 2-Oxoglutarate + O-Phospho-4-hydroxy-L-threonine | cytosol | 2.6.1.52 | serC | -
4-Hydroxy-L-threonine synthase | H2O + O-Phospho-4-hydroxy-L-threonine => 4-Hydroxy-L-threonine + Phosphate | cytosol | 4.2.3.1 | thrC | -
4-Hydroxy-L-threonine kinase | 4-Hydroxy-L-threonine + ATP => ADP + H+ + O-Phospho-4-hydroxy-L-threonine | cytosol | 2.7.1 | thrB | -
S-adenosylmethione:2-demthylmenaquinole methyltransferase (menaquinone 8) | 2-Demethylmenaquinol 8 + S-Adenosyl-L-methionine => S-Adenosyl-L-homocysteine + H+ + Menaquinol 8 | cytosol | 2.1.1.163 | ubiE | -
4-amino-2-methyl-5-phosphomethylpyrimidine synthetase | 5-amino-1-(5-phospho-D-ribosyl)imidazole + H2O => 4-Amino-2-methyl-5-phosphomethylpyrimidine + 2 Formate + 4 H+ | cytosol | - | thiC | -
Phosphomethylpyrimidine kinase | 4-Amino-2-methyl-5-phosphomethylpyrimidine + ATP => 2-Methyl-4-amino-5-hydroxymethylpyrimidine diphosphate + ADP | cytosol | 2.7.4.7 | - | -
2-Methyl-4-amino-5-hydroxymethylpyrimidine diphosphatase | 2-Methyl-4-amino-5-hydroxymethylpyrimidine diphosphate + H2O => 4-Amino-2-methyl-5-phosphomethylpyrimidine + H+ + Phosphate | cytosol | - | PASHI_RS02615 | -
4-amino-2-methyl-5-phosphomethylpyrimidine synthetase | 5-amino-1-(5-phospho-D-ribosyl)imidazole + H2O + NAD+ => 4-Amino-2-methyl-5-phosphomethylpyrimidine + 2 Formate + 3 H+ + NADH | cytosol | - | thiC | -
Aspartate 1-decarboxylase | L-Aspartate + H+ => Beta-Alanine + CO2 | cytosol | 4.1.1.15 | panP | -
Pantothenate synthase | Beta-Alanine + ATP + (R)-Pantoate => AMP + H+ + (R)-Pantothenate + Diphosphate | cytosol | 6.3.2.1 | panC | -
Pantothenate kinase | ATP + (R)-Pantothenate => D-4'-Phosphopantothenate + ADP + H+ | cytosol | 2.7.1.33 | PASHI_RS04305 | -
Phosphopantothenate-cysteine ligase | D-4'-Phosphopantothenate + CTP + L-Cysteine => N-((R)-4-Phosphopantothenoyl)-L-cysteine + CMP + H+ + Diphosphate | cytosol | 6.3.2.5 | coaBC | -
Phosphopantothenoylcysteine decarboxylase | N-((R)-4-Phosphopantothenoyl)-L-cysteine + H+ => CO2 + Pantetheine 4'-phosphate | cytosol | 4.1.1.36 | coaBC | -
Pantetheine-phosphate adenylyltransferase | ATP + H+ + Pantetheine 4'-phosphate => Dephospho-CoA + Diphosphate | cytosol | 2.7.7.3 | coaD | -
Dephospho-CoA kinase | ATP + Dephospho-CoA => ADP + CoA + H+ | cytosol | 2.7.1.24 | coaE | -
L-aspartate oxidase | L-Aspartate + Ubiquinone-8 => H+ + Iminoaspartate + Ubiquinol-8 | cytosol | - | nadB | -
L-aspartate oxidase | L-Aspartate + Fumarate => H+ + Iminoaspartate + Succinate | cytosol | 1.5.99 | nadB | -
L-aspartate oxidase | L-Aspartate + O2 => H+ + Hydrogen peroxide + Iminoaspartate | cytosol | 1.4.3.16 | nadB | -
Biotin synthase (ala-L producing) | L-Cysteine + Dethiobiotin => L-Alanine + Biotin + 2 H+ | cytosol | - | bioB | -
Biotin synthase | Dethiobiotin + 2 Sulfur <=> Biotin + Hydrogen sulfide | cytosol | 2.8.1.6 | - | -
Biotin synthase | S-Adenosyl-L-methionine + Dethiobiotin + Sulfur => Biotin + 5'-Deoxyadenosine + H+ + L-Methionine | cytosol | 2.8.1.6 | bioB | -
Cobinamide adenyltransferase | ATP + Cobinamide + H+ <=> Adenosyl cobinamide + Inorganic triphosphate | cytosol | 2.5.1.17 | cobO | -
Cob(I)alamin adenosyltransferase | ATP + Cob(I)alamin + H+ <=> Adenosylcobalamin + Inorganic triphosphate | cytosol | 2.5.1.17 | cobO | -
Cobinamide adenyltransferase | ATP + Cobinamide + H2O => Adenosyl cobinamide + Phosphate + Diphosphate | cytosol | - | cobO | -
Cob(I)alamin adenosyltransferase | ATP + Cob(I)alamin + H2O => Adenosylcobalamin + Phosphate + Diphosphate | cytosol | 2.5.1.17 | cobO | -
3,4-Dihydroxy-2-butanone-4-phosphate synthase | D-Ribulose 5-phosphate => 3,4-dihydroxy-2-butanone 4-phosphate + Formate + H+ | cytosol | 4.1.99.12 | WP_054551937.1 or PASHI_RS06095 or ribBA | -
Riboflavin synthase | 4-(1-D-Ribitylamino)-5-aminouracil + 3,4-dihydroxy-2-butanone 4-phosphate => 6,7-Dimethyl-8-(1-D-ribityl)lumazine + 2 H2O + Phosphate | cytosol | 2.5.1.78 | ribH or PASHI_RS08630 | -
Riboflavin synthase | 2 6,7-Dimethyl-8-(1-D-ribityl)lumazine => 4-(1-D-Ribitylamino)-5-aminouracil + Riboflavin | cytosol | 2.5.1.9 | ribH or PASHI_RS13955 | -
Flavin reductase | H+ + NADPH + Riboflavin => NADP+ + Reduced riboflavin | cytosol | 1.5.1.41 | fre or (cysI and PASHI_RS18840) | -
Flavin reductase (NAD) | H+ + NADH + Riboflavin => NAD+ + Reduced riboflavin | cytosol | 1.5.1.41 | fre | -
Riboflavin kinase | ATP + Riboflavin => ADP + FMN + H+ | cytosol | 2.7.1.26 | ribF | -
FMN adenylyltransferase | ATP + FMN + H+ => FAD + Diphosphate | cytosol | 2.7.7.2 | ribF | -
FMN reductase | FMN + H+ + NADH => Reduced FMN + NAD+ | cytosol | 1.5.1.42 | PASHI_RS08040 or fre | -
FMN reductase | FMN + H+ + NADPH => Reduced FMN + NADP+ | cytosol | 1.5.1.39 | fre or (cysI and PASHI_RS18840) | -
Erythrose 4-phosphate dehydrogenase | D-Erythrose 4-phosphate + H2O + NAD+ <=> 4-Phospho-D-erythronate + 2 H+ + NADH | cytosol | 1.2.1.72 | epd or PASHI_RS12655 | -
Erythronate 4-phosphate (4per) dehydrogenase | 4-Phospho-D-erythronate + NAD+ <=> H+ + NADH + 2-Oxo-3-hydroxy-4-phosphobutanoate | cytosol | 1.1.1.290 | PASHI_RS01420 | -
FAD reductase | FAD + H+ + NADH => FADH2 + NAD+ | cytosol | 1.5.1.45 | fre | -
FAD reductase | FAD + H+ + NADPH => FADH2 + NADP+ | cytosol | 1.5.1.45 | cysI and PASHI_RS18840 | -
Fe(III) reduction | FADH2 + 2 Fe3+ => FAD + 2 Fe2+ + 2 H+ | cytosol | - | fre | -
ISC [2Fe-2S] Synthesis II | FADH2 + 2 Fe2+ + 2 IscS with bound sulfur + IscU with bound [2Fe-2S] cluster => FAD + 6 H+ + 2 IscS sulfur acceptor protein + IscU with two bound [2Fe-2S] clusters | cytosol | - | iscU and cyaY and PASHI_RS13835 | -
ISC Cysteine desulfuration | L-Cysteine + IscS sulfur acceptor protein => L-Alanine + IscS with bound sulfur | cytosol | - | PASHI_RS13835 or PASHI_RS21155 | -
ISC [2Fe-2S] regeneration | [2Fe-1S] desulfurated iron-sulfur cluster + IscS with bound sulfur + IscU scaffold protein => 4 H+ + IscS sulfur acceptor protein + IscU with bound [2Fe-2S] cluster | cytosol | - | iscU and PASHI_RS13835 | -
ISC [2Fe-2S] Transfer | 4 H+ + IscU with bound [2Fe-2S] cluster => [2Fe-2S] iron-sulfur cluster + IscU scaffold protein | cytosol | - | iscU and iscA | -
Biotin synthase | [2Fe-2S] iron-sulfur cluster + S-Adenosyl-L-methionine + Dethiobiotin => [2Fe-1S] desulfurated iron-sulfur cluster + Biotin + 5'-Deoxyadenosine + H+ + L-Methionine | cytosol | - | bioB | -
ISC [4Fe-4S] Reduction | FADH2 + 2 H+ + IscU with two bound [2Fe-2S] clusters => FAD + IscU with bound [4Fe-4S] cluster | cytosol | - | iscU | -
ISC [4Fe-4S] Transfer | 4 H+ + IscU with bound [4Fe-4S] cluster => [4Fe-4S] iron-sulfur cluster + IscU scaffold protein | cytosol | - | iscU and iscA | -
Lipoate synthase | [4Fe-4S] iron-sulfur cluster + 2 S-Adenosyl-L-methionine + H+ + NAD+ + Octanoate (protein bound) => [2Fe-2S] iron-sulfur cluster + 2 5'-Deoxyadenosine + 2 Fe2+ + Lipoate (protein bound) + 2 L-Methionine + NADH | cytosol | - | lipA | -
GDP diphosphokinase | ATP + GDP => AMP + H+ + Guanosine 3',5'-bis(diphosphate) | cytosol | 2.7.6.5 | spoT or relA | -
Guanosine-3',5'-bis(diphosphate) 3'-diphosphatase | H2O + Guanosine 3',5'-bis(diphosphate) => GDP + Diphosphate | cytosol | 3.1.7.2 | spoT | -
Glutathione hydralase (periplasmic) | Reduced glutathione + H2O => Cys-Gly + L-Glutamate | periplasm | 3.4.19, 3.4.19.13 | ggt | -
GTP cyclohydrolase I | GTP + H2O => 2-Amino-4-hydroxy-6-(erythro-1,2,3-trihydroxypropyl)dihydropteridine triphosphate + Formate + H+ | cytosol | 3.5.4.16 | folE | -
Dihydroneopterin triphosphate pyrophosphatase | 2-Amino-4-hydroxy-6-(erythro-1,2,3-trihydroxypropyl)dihydropteridine triphosphate + H2O => Dihydroneopterin monophosphate + H+ + Diphosphate | cytosol | 3.6.1.67 | rppH or recQ or PASHI_RS08180 or mutT | -
Dihydroneopterin monophosphate dephosphorylase | Dihydroneopterin monophosphate + H2O => Dihydroneopterin + Phosphate | cytosol | 3.6.1.- | rppH or recQ or PASHI_RS08180 | -
Dihydroneopterin aldolase reversible | Dihydroneopterin <=> 6-hydroxymethyl dihydropterin + Glycolaldehyde | cytosol | 4.1.2.25 | folB | -
6-hydroxymethyl-dihydropterin pyrophosphokinase | 6-hydroxymethyl dihydropterin + ATP => 6-hydroxymethyl-dihydropterin pyrophosphate + AMP + H+ | cytosol | 2.7.6.3 | folK or folK | -
GTP cyclohydrolase II (25drapp) | GTP + 3 H2O => 2,5-Diamino-6-(ribosylamino)-4-(3H)-pyrimidinone 5'-phosphate + Formate + 2 H+ + Diphosphate | cytosol | 3.5.4.25 | PASHI_RS06095 | -
Diaminohydroxyphosphoribosylaminopryrimidine deaminase (25drapp) | 2,5-Diamino-6-(ribosylamino)-4-(3H)-pyrimidinone 5'-phosphate + H+ + H2O => 5-Amino-6-(5'-phosphoribosylamino)uracil + Ammonium | cytosol | 3.5.4.26 | ribD | -
5-amino-6-(5-phosphoribosylamino)uracil reductase | 5-Amino-6-(5'-phosphoribosylamino)uracil + H+ + NADPH => 5-Amino-6-(5'-phosphoribitylamino)uracil + NADP+ | cytosol | 1.1.1.193 | ribD | -
Pyrimidine phosphatase | 5-Amino-6-(5'-phosphoribitylamino)uracil + H2O => 4-(1-D-Ribitylamino)-5-aminouracil + Phosphate | cytosol | 3.1.3.- | aceK | -
GTP diphosphokinase | ATP + GTP => AMP + Guanosine 3'-diphosphate 5'-triphosphate + H+ | cytosol | 2.7.6.5 | relA | -
Guanosine 3'-diphosphate 5'-triphosphate 3'-diphosphatase | Guanosine 3'-diphosphate 5'-triphosphate + H2O => GTP + Diphosphate | cytosol | 3.1.7.2 | spoT | -
Guanosine-5'-triphosphate,3'-diphosphate diphosphatase | Guanosine 3'-diphosphate 5'-triphosphate + H2O => H+ + Phosphate + Guanosine 3',5'-bis(diphosphate) | cytosol | 3.6.1.40 | gppA or ppx | -
Hydroxymethylpyrimidine kinase (ATP) | 4-Amino-5-hydroxymethyl-2-methylpyrimidine + ATP => 4-Amino-2-methyl-5-phosphomethylpyrimidine + ADP + H+ | cytosol | 2.7.1.49 | WP_062566207.1 | -
Isochorismate synthase | Chorismate <=> Isochorismate | cytosol | 5.4.4.2 | - | -
Lipoyl(octanoyl) transferase | H+ + Octanoyl-ACP (n-C8:0ACP) => Acyl carrier protein + Octanoate (protein bound) | cytosol | - | lipB | -
3-methyl-2-oxobutanoate hydroxymethyltransferase | 3-Methyl-2-oxobutanoate + H2O + 5,10-Methylenetetrahydrofolate => 2-Dehydropantoate + 5,6,7,8-Tetrahydrofolate | cytosol | 2.1.2.11 | panB | -
2-dehydropantoate 2-reductase | 2-Dehydropantoate + H+ + NADPH => NADP+ + (R)-Pantoate | cytosol | 1.1.1.169 | ilvC or PASHI_RS16620 | -
NAD diphosphatase | H2O + NAD+ => AMP + 2 H+ + NMN | cytosol | 3.6.1.9 | nudC or ligA | -
Nicotinamide-nucleotide adenylyltransferase | ATP + H+ + NMN => NAD+ + Diphosphate | cytosol | 2.7.7.18 | nadD | -
NAD kinase | ATP + NAD+ => ADP + H+ + NADP+ | cytosol | 2.7.1.23 | nadK | -
NAD synthase (nh3) | ATP + Deamino-NAD+ + Ammonium => AMP + H+ + NAD+ + Diphosphate | cytosol | 6.3.1.5 | nadE | -
Nmn hydrolysis | H2O + NMN => Phosphate + N Ribosylnicotinamide C11H15N2O5 | extracellular space | 3.1.3.5 | cysI | -
Nicotinamidase | H2O + Nicotinamide => Nicotinate + Ammonium | cytosol | 3.5.1.19 | PASHI_RS06590 | -
O-succinylbenzoate-CoA synthase | 2-Succinyl-6-hydroxy-2,4-cyclohexadiene-1-carboxylate => H2O + O-Succinylbenzoate | cytosol | 4.2.1.113 | PASHI_RS05980 | -
O-succinylbenzoate-CoA ligase | ATP + CoA + O-Succinylbenzoate => AMP + Diphosphate + O-Succinylbenzoyl-CoA | cytosol | 6.2.1.26 | WP_082710897.1 | -
Naphthoate synthase | O-Succinylbenzoyl-CoA => CoA + 1,4-Dihydroxy-2-naphthoate | cytosol | 4.1.3.36 | PASHI_RS18445 | -

Subsystem: Cofactor and Prosthetic Group Biosynthesis